GDP-L-fucose biosynthesis via de novo pathway in Aureliella helgolandensis

Class: Nucleotide-sugar biosynthesis. Proteins placed by automatic annotation (unreviewed entries).

Sub-pathway: GDP-L-fucose from GDP-alpha-D-mannose
Step 2 of 2: GDP-L-fucose synthase (EC 1.1.1.271). Genes: fcl (Q31a_49390, A0A518GD89)
  GDP-beta-L-fucose + NADP(+) = GDP-4-dehydro-alpha-D-rhamnose + NADPH + H(+) [RHEA:18885]
